EMBL GEMs Psychroflexus tropicus DSM 15496: Cofactor and Prosthetic Group Biosynthesis
Organism: Psychroflexus tropicus DSM 15496
105 reactions and 88 genes.
The model file names no subsystems; reactions are grouped by the subsystem or pathway that their identifiers have in BiGG, VMH, KEGG or MetaCyc, so a group may be only a fragment of its pathway.

1. 4-aminobenzoate synthase, EC 4.1.3.38
   4-amino-4-deoxychorismate -> 4-Aminobenzoate + H+ + Pyruvate  (cytosol)
   Genes: WP_019038234.1

2. Dihydropteroate synthase, EC 2.5.1.15
   4-Aminobenzoate + 6-hydroxymethyl-dihydropterin pyrophosphate -> Dihydropteroate + Diphosphate  (cytosol)
   Genes: WP_019038182.1

3. Dihydrofolate synthase, EC 6.3.2.17
   ATP + Dihydropteroate + L-Glutamate -> ADP + 7,8-Dihydrofolate + H+ + Phosphate  (cytosol)
   Genes: WP_019037613.1 or WP_019038182.1

4. Dihydrofolate reductase, EC 1.5.1.3
   7,8-Dihydrofolate + H+ + NADPH <-> NADP+ + 5,6,7,8-Tetrahydrofolate  (cytosol)
   Genes: WP_019038977.1

5. 1-deoxy-D-xylulose 5-phosphate synthase, EC 2.2.1.7
   Glyceraldehyde 3-phosphate + H+ + Pyruvate -> CO2 + 1-deoxy-D-xylulose 5-phosphate  (cytosol)
   Genes: WP_019037146.1

6. Pyridoxine 5'-phosphate synthase
   1-deoxy-D-xylulose 5-phosphate + NAD+ + O-Phospho-4-hydroxy-L-threonine -> CO2 + H+ + 2 H2O + NADH + Pyridoxine 5'-phosphate + Phosphate  (cytosol)
   Genes: WP_019037589.1 or (WP_019037104.1 and WP_019037589.1)

7. Pyridoxine 5'-phosphate oxidase, EC 1.4.3.5
   O2 + Pyridoxine 5'-phosphate -> Hydrogen peroxide + Pyridoxal 5'-phosphate  (cytosol)
   Genes: WP_019038219.1 or WP_019039006.1

8. D-alanine transaminase
   D-Alanine + Pyridoxal 5'-phosphate -> Pyridoxamine 5'-phosphate + Pyruvate  (cytosol)
   Genes: WP_019038083.1

9. Hypothetical enyme, EC 3.1.3.74
   H2O + Pyridoxamine 5'-phosphate -> Phosphate + Pyridoxamine  (cytosol)

10. Pyridoxamine 5'-phosphate oxidase, EC 1.4.3.5
   H2O + O2 + Pyridoxamine 5'-phosphate -> Hydrogen peroxide + Ammonium + Pyridoxal 5'-phosphate  (cytosol)
   Genes: WP_019038219.1 or WP_019039006.1

11. Alanine transaminase
   L-Alanine + Pyridoxal 5'-phosphate -> Pyridoxamine 5'-phosphate + Pyruvate  (cytosol)
   Genes: WP_019038083.1

12. Pyridoxal 5-phosphate phosphatase, EC 3.1.3.74
   H2O + Pyridoxal 5'-phosphate -> Phosphate + Pyridoxal  (cytosol)
   Genes: WP_026302724.1

13. Pyridoxal kinase, EC 2.7.1.35
   ATP + Pyridoxal -> ADP + H+ + Pyridoxal 5'-phosphate  (cytosol)

14. Pyridoxine 5-phosphate phosphatase, EC 3.1.3.74
   H2O + Pyridoxine 5'-phosphate -> Phosphate + Pyridoxine  (cytosol)
   Genes: WP_026302724.1

15. Aspartate 1-decarboxylase, EC 4.1.1.15
   L-Aspartate + H+ -> Beta-Alanine + CO2  (cytosol)
   Genes: WP_019037034.1 or WP_019038944.1

16. Pantothenate synthase, EC 6.3.2.1
   Beta-Alanine + ATP + (R)-Pantoate -> AMP + H+ + (R)-Pantothenate + Diphosphate  (cytosol)
   Genes: WP_019037033.1

17. Pantothenate kinase, EC 2.7.1.33
   ATP + (R)-Pantothenate -> D-4'-Phosphopantothenate + ADP + H+  (cytosol)
   Genes: WP_019037405.1 or WP_019038623.1

18. Phosphopantothenate-cysteine ligase, EC 6.3.2.5
   D-4'-Phosphopantothenate + CTP + L-Cysteine -> N-((R)-4-Phosphopantothenoyl)-L-cysteine + CMP + H+ + Diphosphate  (cytosol)
   Genes: WP_019038016.1

19. Phosphopantothenoylcysteine decarboxylase, EC 4.1.1.36
   N-((R)-4-Phosphopantothenoyl)-L-cysteine + H+ -> CO2 + Pantetheine 4'-phosphate  (cytosol)
   Genes: WP_019038016.1

20. Pantetheine-phosphate adenylyltransferase, EC 2.7.7.3
   ATP + H+ + Pantetheine 4'-phosphate -> Dephospho-CoA + Diphosphate  (cytosol)
   Genes: WP_019039304.1

21. Dephospho-CoA kinase, EC 2.7.1.24
   ATP + Dephospho-CoA -> ADP + CoA + H+  (cytosol)
   Genes: WP_019038023.1

22. L-aspartate oxidase, EC 1.4.3.16
   L-Aspartate + O2 -> H+ + Hydrogen peroxide + Iminoaspartate  (cytosol)

23. Quinolinate synthase, EC 2.5.1.72
   Dihydroxyacetone phosphate + Iminoaspartate -> 2 H2O + Phosphate + Quinolinate  (cytosol)

24. Nicotinate-nucleotide diphosphorylase (carboxylating), EC 2.4.2.19
   2 H+ + 5-Phospho-alpha-D-ribose 1-diphosphate + Quinolinate -> CO2 + Nicotinate D-ribonucleotide + Diphosphate  (cytosol)
   Genes: WP_019038158.1

25. Biotin synthase (ala-L producing)
   L-Cysteine + Dethiobiotin -> L-Alanine + Biotin + 2 H+  (cytosol)
   Genes: WP_019037272.1

26. Biotin synthase, EC 2.8.1.6
   Dethiobiotin + 2 Sulfur <-> Biotin + Hydrogen sulfide  (cytosol)

27. Biotin synthase, EC 2.8.1.6
   S-Adenosyl-L-methionine + Dethiobiotin + Sulfur -> Biotin + 5'-Deoxyadenosine + H+ + L-Methionine  (cytosol)
   Genes: WP_019037272.1

28. 5'-deoxyadenosine nuclosidase
   5'-Deoxyadenosine + H2O -> 5'-deoxyribose + Adenine  (cytosol)

29. 3,4-Dihydroxy-2-butanone-4-phosphate synthase, EC 4.1.99.12
   D-Ribulose 5-phosphate -> 3,4-dihydroxy-2-butanone 4-phosphate + Formate + H+  (cytosol)
   Genes: WP_019039152.1

30. Riboflavin synthase, EC 2.5.1.78
   4-(1-D-Ribitylamino)-5-aminouracil + 3,4-dihydroxy-2-butanone 4-phosphate -> 6,7-Dimethyl-8-(1-D-ribityl)lumazine + 2 H2O + Phosphate  (cytosol)
   Genes: WP_019037588.1 or WP_019038553.1 or (WP_019037588.1 and WP_019038553.1)

31. Riboflavin synthase, EC 2.5.1.9
   2 6,7-Dimethyl-8-(1-D-ribityl)lumazine -> 4-(1-D-Ribitylamino)-5-aminouracil + Riboflavin  (cytosol)
   Genes: WP_019038553.1 or (WP_019037588.1 and WP_019038553.1)

32. Flavin reductase, EC 1.5.1.41
   H+ + NADPH + Riboflavin -> NADP+ + Reduced riboflavin  (cytosol)
   Genes: WP_019038388.1

33. Riboflavin kinase, EC 2.7.1.26
   ATP + Riboflavin -> ADP + FMN + H+  (cytosol)
   Genes: WP_019037011.1

34. FMN adenylyltransferase, EC 2.7.7.2
   ATP + FMN + H+ -> FAD + Diphosphate  (cytosol)
   Genes: WP_019037011.1

35. FMN reductase, EC 1.5.1.42
   FMN + H+ + NADH -> Reduced FMN + NAD+  (cytosol)
   Genes: WP_019039619.1

36. Erythrose 4-phosphate dehydrogenase, EC 1.2.1.72
   D-Erythrose 4-phosphate + H2O + NAD+ <-> 4-Phospho-D-erythronate + 2 H+ + NADH  (cytosol)
   Genes: WP_019039325.1 or WP_026302681.1

37. Erythronate 4-phosphate (4per) dehydrogenase, EC 1.1.1.290
   4-Phospho-D-erythronate + NAD+ <-> H+ + NADH + 2-Oxo-3-hydroxy-4-phosphobutanoate  (cytosol)
   Genes: WP_019039440.1

38. O-Phospho-4-hydroxy-L-threonine:2-oxoglutarate aminotransferase, EC 2.6.1.52
   L-Glutamate + 2-Oxo-3-hydroxy-4-phosphobutanoate <-> 2-Oxoglutarate + O-Phospho-4-hydroxy-L-threonine  (cytosol)
   Genes: WP_019038685.1

39. 2-oxoglutarate decarboxylase, EC 4.1.1.71
   2-Oxoglutarate + H+ + Thiamine diphosphate -> CO2 + Succinate semialdehyde-thiamin diphosphate anion  (cytosol)

40. 2-succinyl-6-hydroxy-2,4-cyclohexadiene 1-carboxylate synthase
   Isochorismate + Succinate semialdehyde-thiamin diphosphate anion -> 2-Succinyl-6-hydroxy-2,4-cyclohexadiene-1-carboxylate + Pyruvate + Thiamine diphosphate  (cytosol)
   Genes: WP_019038123.1

41. O-succinylbenzoate-CoA synthase, EC 4.2.1.113
   2-Succinyl-6-hydroxy-2,4-cyclohexadiene-1-carboxylate -> H2O + O-Succinylbenzoate  (cytosol)
   Genes: WP_019038776.1

42. O-succinylbenzoate-CoA ligase, EC 6.2.1.26
   ATP + CoA + O-Succinylbenzoate -> AMP + Diphosphate + O-Succinylbenzoyl-CoA  (cytosol)
   Genes: WP_019038774.1

43. Naphthoate synthase, EC 4.1.3.36
   O-Succinylbenzoyl-CoA -> CoA + 1,4-Dihydroxy-2-naphthoate  (cytosol)
   Genes: WP_019039185.1

44. 1,4-dihydroxy-2-naphthoate octaprenyltransferase
   1,4-Dihydroxy-2-naphthoate + All-trans-Octaprenyl diphosphate -> 2-Demethylmenaquinone 8 + CO2 + H+ + Diphosphate  (cytosol)
   Genes: WP_019038566.1

45. 1,4-dihydroxy-2-naphthoate octaprenyltransferase, EC 2.5.1.74
   1,4-Dihydroxy-2-naphthoate + H+ + All-trans-Octaprenyl diphosphate -> 2-Demethylmenaquinol 8 + CO2 + Diphosphate  (cytosol)
   Genes: WP_019038566.1

46. S-adenosylmethione:2-demthylmenaquinole methyltransferase (menaquinone 8), EC 2.1.1.163
   2-Demethylmenaquinol 8 + S-Adenosyl-L-methionine -> S-Adenosyl-L-homocysteine + H+ + Menaquinol 8  (cytosol)
   Genes: WP_019037934.1 or WP_019038446.1

47. GDP diphosphokinase, EC 2.7.6.5
   ATP + GDP -> AMP + H+ + Guanosine 3',5'-bis(diphosphate)  (cytosol)
   Genes: WP_019038057.1

48. Guanosine-3',5'-bis(diphosphate) 3'-diphosphatase, EC 3.1.7.2
   H2O + Guanosine 3',5'-bis(diphosphate) -> GDP + Diphosphate  (cytosol)
   Genes: WP_019039378.1

49. Glutathione hydralase (periplasmic), EC 3.4.19, 3.4.19.13
   Reduced glutathione + H2O -> Cys-Gly + L-Glutamate  (periplasm)
   Genes: WP_019039230.1

50. GTP cyclohydrolase I, EC 3.5.4.16
   GTP + H2O -> 2-Amino-4-hydroxy-6-(erythro-1,2,3-trihydroxypropyl)dihydropteridine triphosphate + Formate + H+  (cytosol)
   Genes: WP_019037262.1

51. Dihydroneopterin triphosphate pyrophosphatase, EC 3.6.1.67
   2-Amino-4-hydroxy-6-(erythro-1,2,3-trihydroxypropyl)dihydropteridine triphosphate + H2O -> Dihydroneopterin monophosphate + H+ + Diphosphate  (cytosol)
   Genes: WP_019038740.1 or WP_019039602.1

52. Dihydroneopterin monophosphate dephosphorylase, EC 3.6.1.-
   Dihydroneopterin monophosphate + H2O -> Dihydroneopterin + Phosphate  (cytosol)
   Genes: WP_019038740.1 or WP_019039602.1

53. Dihydroneopterin aldolase reversible, EC 4.1.2.25
   Dihydroneopterin <-> 6-hydroxymethyl dihydropterin + Glycolaldehyde  (cytosol)
   Genes: WP_019037195.1 or WP_019038078.1

54. 6-hydroxymethyl-dihydropterin pyrophosphokinase, EC 2.7.6.3
   6-hydroxymethyl dihydropterin + ATP -> 6-hydroxymethyl-dihydropterin pyrophosphate + AMP + H+  (cytosol)

55. GTP cyclohydrolase II (25drapp), EC 3.5.4.25
   GTP + 3 H2O -> 2,5-Diamino-6-(ribosylamino)-4-(3H)-pyrimidinone 5'-phosphate + Formate + 2 H+ + Diphosphate  (cytosol)
   Genes: WP_019039152.1

56. Diaminohydroxyphosphoribosylaminopryrimidine deaminase (25drapp), EC 3.5.4.26
   2,5-Diamino-6-(ribosylamino)-4-(3H)-pyrimidinone 5'-phosphate + H+ + H2O -> 5-Amino-6-(5'-phosphoribosylamino)uracil + Ammonium  (cytosol)
   Genes: WP_019038000.1

57. 5-amino-6-(5-phosphoribosylamino)uracil reductase, EC 1.1.1.193
   5-Amino-6-(5'-phosphoribosylamino)uracil + H+ + NADPH -> 5-Amino-6-(5'-phosphoribitylamino)uracil + NADP+  (cytosol)
   Genes: WP_019038000.1 or (WP_019037588.1 and WP_019038553.1)

58. Pyrimidine phosphatase, EC 3.1.3.-
   5-Amino-6-(5'-phosphoribitylamino)uracil + H2O -> 4-(1-D-Ribitylamino)-5-aminouracil + Phosphate  (cytosol)
   Genes: WP_019037588.1 and WP_019038553.1

59. GTP diphosphokinase, EC 2.7.6.5
   ATP + GTP -> AMP + Guanosine 3'-diphosphate 5'-triphosphate + H+  (cytosol)
   Genes: WP_019038057.1

60. Guanosine 3'-diphosphate 5'-triphosphate 3'-diphosphatase, EC 3.1.7.2
   Guanosine 3'-diphosphate 5'-triphosphate + H2O -> GTP + Diphosphate  (cytosol)
   Genes: WP_019039378.1

61. Hydroxyethylthiazole kinase, EC 2.7.1.50
   4-Methyl-5-(2-hydroxyethyl)-thiazole + ATP -> 4-Methyl-5-(2-phosphoethyl)-thiazole + ADP + H+  (cytosol)
   Genes: WP_019039065.1

62. Thiamine-phosphate diphosphorylase, EC 2.5.1.3
   2-Methyl-4-amino-5-hydroxymethylpyrimidine diphosphate + 4-Methyl-5-(2-phosphoethyl)-thiazole + H+ -> Diphosphate + Thiamin monophosphate  (cytosol)
   Genes: WP_019039063.1 or WP_019039067.1

63. Thiamine-phosphate kinase, EC 2.7.4.16
   ATP + Thiamin monophosphate -> ADP + Thiamine diphosphate  (cytosol)
   Genes: WP_019039409.1

64. Hydroxymethylpyrimidine kinase (ATP), EC 2.7.1.49
   4-Amino-5-hydroxymethyl-2-methylpyrimidine + ATP -> 4-Amino-2-methyl-5-phosphomethylpyrimidine + ADP + H+  (cytosol)
   Genes: WP_019039067.1

65. Phosphomethylpyrimidine kinase, EC 2.7.4.7
   4-Amino-2-methyl-5-phosphomethylpyrimidine + ATP -> 2-Methyl-4-amino-5-hydroxymethylpyrimidine diphosphate + ADP  (cytosol)
   Genes: WP_019039067.1

66. 2-Methyl-4-amino-5-hydroxymethylpyrimidine diphosphatase
   2-Methyl-4-amino-5-hydroxymethylpyrimidine diphosphate + H2O -> 4-Amino-2-methyl-5-phosphomethylpyrimidine + H+ + Phosphate  (cytosol)
   Genes: WP_026302724.1

67. Isochorismate synthase, EC 5.4.4.2
   Chorismate <-> Isochorismate  (cytosol)
   Genes: WP_019038122.1

68. Isopentenyl-diphosphate D-isomerase, EC 5.3.3.2
   Isopentenyl diphosphate <-> Dimethylallyl diphosphate  (cytosol)
   Genes: WP_019039555.1

69. Dimethylallyltranstransferase, EC 2.5.1.1
   Dimethylallyl diphosphate + Isopentenyl diphosphate -> Geranyl diphosphate + Diphosphate  (cytosol)
   Genes: WP_019037782.1 or WP_026302656.1

70. Geranyltranstransferase, EC 2.5.1.10
   Geranyl diphosphate + Isopentenyl diphosphate -> Farnesyl diphosphate + Diphosphate  (cytosol)
   Genes: WP_019037782.1 or WP_019037973.1 or WP_026302656.1

71. Heme O synthase, EC 2.5.1.-
   Farnesyl diphosphate + H2O + Protoheme -> Heme O + Diphosphate  (cytosol)
   Genes: WP_019037567.1

72. Octaprenyl pyrophosphate synthase, EC 2.5.1.90
   Farnesyl diphosphate + 5 Isopentenyl diphosphate -> All-trans-Octaprenyl diphosphate + 5 Diphosphate  (cytosol)
   Genes: WP_026302656.1

73. Undecaprenyl diphosphate synthase, EC 2.5.1, 2.5.1.31, 2.5.1.
   Farnesyl diphosphate + 8 Isopentenyl diphosphate -> 8 Diphosphate + Undecaprenyl diphosphate  (cytosol)
   Genes: WP_019037108.1

74. Lipoyl(octanoyl) transferase
   H+ + Octanoyl-ACP (n-C8:0ACP) -> Acyl carrier protein + Octanoate (protein bound)  (cytosol)
   Genes: WP_019039690.1

75. Lipoate synthase
   [4Fe-4S] iron-sulfur cluster + 2 S-Adenosyl-L-methionine + H+ + NAD+ + Octanoate (protein bound) -> [2Fe-2S] iron-sulfur cluster + 2 5'-Deoxyadenosine + 2 Fe2+ + Lipoate (protein bound) + 2 L-Methionine + NADH  (cytosol)
   Genes: WP_019039324.1

76. Biotin synthase
   [2Fe-2S] iron-sulfur cluster + S-Adenosyl-L-methionine + Dethiobiotin -> [2Fe-1S] desulfurated iron-sulfur cluster + Biotin + 5'-Deoxyadenosine + H+ + L-Methionine  (cytosol)
   Genes: WP_019037272.1

77. ISC [2Fe-2S] regeneration
   [2Fe-1S] desulfurated iron-sulfur cluster + IscS with bound sulfur + IscU scaffold protein -> 4 H+ + IscS sulfur acceptor protein + IscU with bound [2Fe-2S] cluster  (cytosol)

78. ISC Cysteine desulfuration
   L-Cysteine + IscS sulfur acceptor protein -> L-Alanine + IscS with bound sulfur  (cytosol)
   Genes: WP_019039360.1

79. ISC [2Fe-2S] Transfer
   4 H+ + IscU with bound [2Fe-2S] cluster -> [2Fe-2S] iron-sulfur cluster + IscU scaffold protein  (cytosol)

80. SUF [2Fe-2S] regeneration
   [2Fe-1S] desulfurated iron-sulfur cluster + ATP + H2O + SufBCD scaffold complex + SufSE with bound sulfur -> ADP + 5 H+ + Phosphate + SufBCD with bound [2Fe-2S] cluster + SufSE sulfur acceptor complex  (cytosol)
   Genes: WP_019036959.1 and WP_019036960.1 and WP_019036961.1 and WP_019036963.1 and WP_026302410.1

81. SUF [2Fe-2S] Synthesis II
   ATP + FADH2 + 2 Fe2+ + H2O + SufBCD with bound [2Fe-2S] cluster + 2 SufSE with bound sulfur -> ADP + FAD + 7 H+ + Phosphate + SufBCD with two bound [2Fe-2S] clusters + 2 SufSE sulfur acceptor complex  (cytosol)

82. SUF [4Fe-4S] Reduction
   FADH2 + 2 H+ + SufBCD with two bound [2Fe-2S] clusters -> FAD + SufBCD with bound [4Fe-4S] cluster  (cytosol)
   Genes: WP_019036960.1 and WP_019036961.1 and WP_019036963.1

83. SUF [4Fe-4S] Transfer
   4 H+ + SufBCD with bound [4Fe-4S] cluster -> [4Fe-4S] iron-sulfur cluster + SufBCD scaffold complex  (cytosol)

84. Iron-sulfur cluster damage (peroxide, spontaneous)
   2 [4Fe-4S] iron-sulfur cluster + 2 H+ + Hydrogen peroxide -> 2 [3Fe-4S] damaged iron-sulfur cluster + 2 Fe3+ + 2 H2O  (cytosol)
   Genes: none (spontaneous)

85. Iron-sulfur cluster repair
   [3Fe-4S] damaged iron-sulfur cluster + Fe2+ -> [4Fe-4S] iron-sulfur cluster  (cytosol)
   Genes: WP_019039104.1

86. SUF Cysteine desulfuration
   L-Cysteine + SufSE sulfur acceptor complex -> L-Alanine + SufSE with bound sulfur  (cytosol)
   Genes: WP_019036959.1 and WP_026302410.1

87. Ferrochelatase, EC 4.99.1.1
   Fe2+ + Protoporphyrin -> 2 H+ + Protoheme  (cytosol)
   Genes: WP_019037511.1

88. 3-methyl-2-oxobutanoate hydroxymethyltransferase, EC 2.1.2.11
   3-Methyl-2-oxobutanoate + H2O + 5,10-Methylenetetrahydrofolate -> 2-Dehydropantoate + 5,6,7,8-Tetrahydrofolate  (cytosol)
   Genes: WP_019039297.1

89. 2-dehydropantoate 2-reductase, EC 1.1.1.169
   2-Dehydropantoate + H+ + NADPH -> NADP+ + (R)-Pantoate  (cytosol)

90. NAD diphosphatase, EC 3.6.1.9
   H2O + NAD+ -> AMP + 2 H+ + NMN  (cytosol)
   Genes: WP_019038008.1

91. Nicotinamide-nucleotide adenylyltransferase, EC 2.7.7.18
   ATP + H+ + NMN -> NAD+ + Diphosphate  (cytosol)
   Genes: WP_019037118.1

92. NAD kinase, EC 2.7.1.23
   ATP + NAD+ -> ADP + H+ + NADP+  (cytosol)
   Genes: WP_026302428.1

93. NAD synthase (nh3), EC 6.3.1.5
   ATP + Deamino-NAD+ + Ammonium -> AMP + H+ + NAD+ + Diphosphate  (cytosol)
   Genes: WP_019039010.1 or WP_019039038.1

94. Nicotinamidase, EC 3.5.1.19
   H2O + Nicotinamide -> Nicotinate + Ammonium  (cytosol)
   Genes: WP_026302480.1

95. Nicotinic acid mononucleotide pyrophosphorylase, EC 6.3.4.21
   ATP + H2O + Nicotinate + 5-Phospho-alpha-D-ribose 1-diphosphate -> ADP + Nicotinate D-ribonucleotide + Phosphate + Diphosphate  (cytosol)
   Genes: WP_019037507.1

96. Coproporphyrinogen oxidase (O2 required), EC 1.3.3.3
   Coproporphyrinogen III + 2 H+ + O2 -> 2 CO2 + 2 H2O + Protoporphyrinogen IX  (cytosol)
   Genes: WP_019037170.1 or WP_019039678.1

97. Protoporphyrinogen oxidase (aerobic), EC 1.3.3.4
   1.5 O2 + Protoporphyrinogen IX -> 3 H2O + Protoporphyrin  (cytosol)
   Genes: WP_019037513.1 or WP_019038007.1 or WP_019038613.1

98. Oxygen Independent coproporphyrinogen-III oxidase, EC 1.3.99.22
   2 S-Adenosyl-L-methionine + Coproporphyrinogen III -> 2 CO2 + 2 5'-Deoxyadenosine + 2 L-Methionine + Protoporphyrinogen IX  (cytosol)
   Genes: WP_019039590.1

99. Glutamate-1-semialdehyde aminotransferase, EC 5.4.3.8
   L-Glutamate 1-semialdehyde <-> 5-Amino-4-oxopentanoate  (cytosol)
   Genes: WP_019038113.1

100. Porphobilinogen synthase, EC 4.2.1.24
   2 5-Amino-4-oxopentanoate -> H+ + 2 H2O + Porphobilinogen  (cytosol)
   Genes: WP_019037516.1

101. Hydroxymethylbilane synthase, EC 4.3.1.8
   H2O + 4 Porphobilinogen -> Hydroxymethylbilane + 4 Ammonium  (cytosol)
   Genes: WP_019037234.1

102. Uroporphyrinogen-III synthase, EC 4.2.1.75
   Hydroxymethylbilane -> H2O + Uroporphyrinogen III  (cytosol)

103. Uroporphyrinogen decarboxylase (uroporphyrinogen III), EC 4.1.1.37
   4 H+ + Uroporphyrinogen III -> 4 CO2 + Coproporphyrinogen III  (cytosol)
   Genes: WP_019037517.1

104. Glutamyl-tRNA reductase, EC 1.2.1.70
   L-Glutamyl-tRNA(Glu) + H+ + NADPH -> L-Glutamate 1-semialdehyde + NADP+ + TRNA (Glu)  (cytosol)
   Genes: WP_019037233.1

105. Glutamyl-tRNA synthetase, EC 6.1.1.24
   ATP + L-Glutamate + TRNA (Glu) -> AMP + L-Glutamyl-tRNA(Glu) + Diphosphate  (cytosol)
   Genes: WP_019037345.1